Organism: Dethiosulfovibrio peptidovorans DSM 11002. Proteins placed by automatic annotation (unreviewed entries).

Sub-pathway: CDP-diacylglycerol from sn-glycerol 3-phosphate
Step 3 of 3: phosphatidate cytidylyltransferase (EC 2.7.7.41). Genes: Dpep_2170 (D2Z3F2)
  a 1,2-diacyl-sn-glycero-3-phosphate + CTP + H(+) = a CDP-1,2-diacyl-sn-glycerol + diphosphate [RHEA:16229]

Pathway: CDP-diacylglycerol biosynthesis (phospholipid metabolism) in Dethiosulfovibrio peptidovorans DSM 11002.
